Methionine Metabolism in Nocardiopsis dassonvillei subsp dassonvillei DSM 43111
Subsystem of EMBL GEMs Nocardiopsis dassonvillei subsp dassonvillei DSM 43111, a genome-scale metabolic model of Nocardiopsis dassonvillei subsp dassonvillei DSM 43111. It holds 19 reactions and 13 genes.
The model file names no subsystems; reactions are grouped by the subsystem or pathway that their identifiers have in BiGG, VMH, KEGG or MetaCyc, so a group may be only a fragment of its pathway.

- Acetyl-CoA + L-Homoserine ⇌ CoA + O Acetyl L homoserine in the cytosol. Homoserine O trans acetylase (EC 2.3.1.31), encoded by ACSUPP_RS06975 [WP_013151248_1].
- Hydrogen sulfide + O Acetyl L homoserine → Acetate + H+ + L-Homocysteine in the cytosol. O acetylhomoserine  thiol  lyase (EC 2.5.1.49), encoded by ACSUPP_RS06975 [WP_013151248_1].
- S-Adenosyl-L-homocysteine + H2O ⇌ Adenosine + L-Homocysteine in the cytosol. Adenosylhomocysteinase (EC 3.3.1.1), encoded by ahcY [WP_013154759_1] or WP_071622671.1.
- L-Homocysteine + L-Serine → L-Cystathionine + H2O in the cytosol. Cystathionine beta synthase (EC 4.2.1.22), encoded by ACSUPP_RS07510 [WP_013151142_1].
- L-Cystathionine + H2O → L-Homocysteine + Ammonium + Pyruvate in the cytosol. Cystathionine b-lyase (EC 4.4.1.8), no gene assigned.
- S-Adenosyl-L-methionine + L-Homocysteine → S-Adenosyl-L-homocysteine + H+ + L-Methionine in the cytosol. Homocysteine S-methyltransferase (EC 2.1.1.10), encoded by mmuM [WP_013151942_1] or ACSUPP_RS14165 [WP_013155366_1].
- S-Adenosyl-L-homocysteine + H2O → Adenine + S-Ribosyl-L-homocysteine in the cytosol. S-adenosylhomocysteine nucleosidase (EC 3.2.2.9), encoded by ACSUPP_RS15850 [WP_013155038_1].
- ATP + H2O + L-Methionine → S-Adenosyl-L-methionine + Phosphate + Diphosphate in the cytosol. Methionine adenosyltransferase (EC 2.5.1.6), encoded by metK [WP_013154110_1].
- H2O + L-Methionine → 2-Oxobutanoate + Ammonium + Methanethiol in the cytosol. Methionine g lyase (EC 4.4.1.11), encoded by ACSUPP_RS06975 [WP_013151248_1].
- Hydrogen peroxide + L-Methionine → H2O + L-Methionine Sulfoxide in the cytosol. Methionine oxidation (spontaneous), spontaneous (no gene).
- L-Methionine Sulfoxide + Reduced thioredoxin → H2O + L-Methionine + Oxidized thioredoxin in the cytosol. L-methionine-S-oxide reductase (EC 1.8.4.14), encoded by (trxA [WP_013151175_1] and msrA [WP_013156059_1]) or (trxA [WP_013155850_1] and msrA [WP_013156059_1]) or (msrA [WP_013156059_1] and trxA [WP_013156378_1]).
- Hydrogen peroxide + L-Methionine → H2O + L-methionine-R-sulfoxide in the cytosol. Methionine oxidation 2 (spontaneous), spontaneous (no gene).
- L-methionine-R-sulfoxide + Reduced thioredoxin → H2O + L-Methionine + Oxidized thioredoxin in the cytosol. L-methionine-R-sulfoxide reductase (EC 1.8.4.14), encoded by msrB [WP_013153843_1].
- 5-Methyltetrahydrofolate + L-Homocysteine → H+ + L-Methionine + 5,6,7,8-Tetrahydrofolate in the cytosol. Methionine synthase (EC 2.1.1.13), encoded by WP_013152585.1.
- L-Cysteine + O Acetyl L homoserine → Acetate + L-Cystathionine + H+ in the cytosol. Metb1 (EC 2.5.1.48), encoded by WP_041552566.1.
- L-Homoserine + Succinyl-CoA → CoA + O-Succinyl-L-homoserine in the cytosol. Homoserine O-succinyltransferase (EC 2.3.1.46), no gene assigned.
- L-Cysteine + O-Succinyl-L-homoserine → L-Cystathionine + H+ + Succinate in the cytosol. O-succinylhomoserine lyase (L-cysteine) (EC 2.5.1.48), encoded by WP_041552566.1.
- Hydrogen sulfide + O-Succinyl-L-homoserine → H+ + L-Homocysteine + Succinate in the cytosol. O-succinylhomoserine lyase (H2S) (EC 2.5.1.48), encoded by ACSUPP_RS06975 [WP_013151248_1] or WP_041552566.1.
- H2O + O-Succinyl-L-homoserine → 2-Oxobutanoate + H+ + Ammonium + Succinate in the cytosol. O succinylhomoserine lyase  elimination   reversible (EC 4.2.99.9), encoded by WP_041552566.1.

Genes: ahcY, WP_071622671.1, ACSUPP_RS15850, ACSUPP_RS06975, ACSUPP_RS07510, mmuM, ACSUPP_RS14165, metK, WP_041552566.1, WP_013152585.1, trxA, msrA, msrB